Lelliottia_amnigena_S34_bc34_testmultiplegenomes (TheMEMOLab/SalmonMicrobialGenomeAtlas_SMGA): Glycine, serine, alanine, and threonine metabolism
Organism: Lelliottia amnigena
24 reactions and 45 genes.

reaction | equation | compartment | EC | gene rule | PMID
ASPKi: aspartate kinase, irreversible | L-aspartate + ATP => 4-Phospho-L-aspartate + ADP | cytosol | - | Lelliottia_amnigena_S34_bc34__testmultiplegenomes.RAST.CDS.5117 or Lelliottia_amnigena_S34_bc34__testmultiplegenomes.RAST.CDS.4670 or Lelliottia_amnigena_S34_bc34__testmultiplegenomes.RAST.CDS.4671 or Lelliottia_amnigena_S34_bc34__testmultiplegenomes.RAST.CDS.5573 | -
ASAD: aspartate-semialdehyde dehydrogenase | L-Aspartate 4-semialdehyde + Nicotinamide adenine dinucleotide phosphate + hydrogenphosphate <=> 4-Phospho-L-aspartate + proton + Nicotinamide adenine dinucleotide phosphate - reduced | cytosol | 1.2.1.11 | Lelliottia_amnigena_S34_bc34__testmultiplegenomes.RAST.CDS.4392 or Lelliottia_amnigena_S34_bc34__testmultiplegenomes.RAST.CDS.4393 | -
ATHRDHr: L-allo-threonine dehydrogenase | L-Allo-threonine + Nicotinamide adenine dinucleotide phosphate <=> L-2-amino-3-oxobutanoic acid + proton + Nicotinamide adenine dinucleotide phosphate - reduced | cytosol | 1.1.1.381 | Lelliottia_amnigena_S34_bc34__testmultiplegenomes.RAST.CDS.1457 | -
AOBUTDs: L-2-amino-3-oxobutanoate decarboxylation (spontaneous) | L-2-amino-3-oxobutanoic acid + proton => ammonioacetone + Carbon dioxide | cytosol | 1.1.1.381 | Lelliottia_amnigena_S34_bc34__testmultiplegenomes.RAST.CDS.1457 | -
AACTOOR: Aminoacetone:Oxygen Oxidoreductase (Deaminating) (Flavin-Containing) | ammonioacetone + Water + O2 => Hydrogen peroxide + methylglyoxal + Ammonium | cytosol | 1.4.3.21, 1.4.3.4, 1.4.3.6 | Lelliottia_amnigena_S34_bc34__testmultiplegenomes.RAST.CDS.646 or Lelliottia_amnigena_S34_bc34__testmultiplegenomes.RAST.CDS.648 or Lelliottia_amnigena_S34_bc34__testmultiplegenomes.RAST.CDS.647 | -
CHOLD: choline dehydrogenase | Choline + Nicotinamide adenine dinucleotide => betaine aldehyde + proton + Nicotinamide adenine dinucleotide - reduced | cytosol | 1.1.1, 1.1.1.1 | Lelliottia_amnigena_S34_bc34__testmultiplegenomes.RAST.CDS.4126 or Lelliottia_amnigena_S34_bc34__testmultiplegenomes.RAST.CDS.5011 or Lelliottia_amnigena_S34_bc34__testmultiplegenomes.RAST.CDS.2136 or Lelliottia_amnigena_S34_bc34__testmultiplegenomes.RAST.CDS.1043 or Lelliottia_amnigena_S34_bc34__testmultiplegenomes.RAST.CDS.1042 or Lelliottia_amnigena_S34_bc34__testmultiplegenomes.RAST.CDS.2135 or Lelliottia_amnigena_S34_bc34__testmultiplegenomes.RAST.CDS.2134 | -
GLYD: glycerate dehydrogenase | proton + 3-hydroxypyruvate + Nicotinamide adenine dinucleotide - reduced <=> D-glycerate + Nicotinamide adenine dinucleotide | cytosol | - | Lelliottia_amnigena_S34_bc34__testmultiplegenomes.RAST.CDS.721 or Lelliottia_amnigena_S34_bc34__testmultiplegenomes.RAST.CDS.722 | -
HSDx: homoserine dehydrogenase (NADH) | L-homoserine + Nicotinamide adenine dinucleotide <=> L-Aspartate 4-semialdehyde + proton + Nicotinamide adenine dinucleotide - reduced | cytosol | - | Lelliottia_amnigena_S34_bc34__testmultiplegenomes.RAST.CDS.5573 or Lelliottia_amnigena_S34_bc34__testmultiplegenomes.RAST.CDS.4671 or Lelliottia_amnigena_S34_bc34__testmultiplegenomes.RAST.CDS.4670 | -
HSDy: homoserine dehydrogenase (NADPH) | L-homoserine + Nicotinamide adenine dinucleotide phosphate <=> L-Aspartate 4-semialdehyde + proton + Nicotinamide adenine dinucleotide phosphate - reduced | cytosol | 1.1.1.3 | Lelliottia_amnigena_S34_bc34__testmultiplegenomes.RAST.CDS.4670 or Lelliottia_amnigena_S34_bc34__testmultiplegenomes.RAST.CDS.4671 or Lelliottia_amnigena_S34_bc34__testmultiplegenomes.RAST.CDS.5573 | -
HSK: homoserine kinase | ATP + L-homoserine => ADP + proton + O-phosphonato-L-homoserine(2-) | cytosol | 2.7.1.39 | Lelliottia_amnigena_S34_bc34__testmultiplegenomes.RAST.CDS.5574 | -
THRS: Threonine Synthase | Water + O-phosphonato-L-homoserine(2-) => hydrogenphosphate + L-threonine | cytosol | 4.2.3.1 | Lelliottia_amnigena_S34_bc34__testmultiplegenomes.RAST.CDS.5575 | -
THRAi: Threonine aldolase | L-threonine => Acetaldehyde + Glycine | cytosol | - | Lelliottia_amnigena_S34_bc34__testmultiplegenomes.RAST.CDS.503 or Lelliottia_amnigena_S34_bc34__testmultiplegenomes.RAST.CDS.505 or Lelliottia_amnigena_S34_bc34__testmultiplegenomes.RAST.CDS.504 | -
GCCa: glycine-cleavage complex | Glycine + proton + Lipoylprotein => S-Aminomethyldihydrolipoylprotein + Carbon dioxide | cytosol | 1.4.4.2 | Lelliottia_amnigena_S34_bc34__testmultiplegenomes.RAST.CDS.3715 or Lelliottia_amnigena_S34_bc34__testmultiplegenomes.RAST.CDS.3714 or Lelliottia_amnigena_S34_bc34__testmultiplegenomes.RAST.CDS.3713 | -
GCCb: glycine cleavage complex | S-Aminomethyldihydrolipoylprotein + 5,6,7,8-Tetrahydrofolate => Dihydrolipolprotein + 5,10-Methylenetetrahydrofolate + Ammonium | cytosol | 2.1.2.10 | (Lelliottia_amnigena_S34_bc34__testmultiplegenomes.RAST.CDS.3718 or Lelliottia_amnigena_S34_bc34__testmultiplegenomes.RAST.CDS.3717) and Lelliottia_amnigena_S34_bc34__testmultiplegenomes.RAST.CDS.3716 | -
GCCc: glycine-cleavage complex | Dihydrolipolprotein + Nicotinamide adenine dinucleotide => proton + Lipoylprotein + Nicotinamide adenine dinucleotide - reduced | cytosol | 1.8.1.4 | Lelliottia_amnigena_S34_bc34__testmultiplegenomes.RAST.CDS.5704 or Lelliottia_amnigena_S34_bc34__testmultiplegenomes.RAST.CDS.5703 | -
GHMT2r: Glycine Hydroxymethyltransferase, Reversible | L-serine + 5,6,7,8-Tetrahydrofolate <=> Glycine + Water + 5,10-Methylenetetrahydrofolate | cytosol | 2.1.2.1 | Lelliottia_amnigena_S34_bc34__testmultiplegenomes.RAST.CDS.3237 or Lelliottia_amnigena_S34_bc34__testmultiplegenomes.RAST.CDS.3239 or Lelliottia_amnigena_S34_bc34__testmultiplegenomes.RAST.CDS.3238 | -
GLYATi: glycine C-acetyltransferase irreversible | Acetyl-CoA + Glycine => L-2-amino-3-oxobutanoic acid + Coenzyme A | cytosol | - | Lelliottia_amnigena_S34_bc34__testmultiplegenomes.RAST.CDS.4978 | -
THRD: L-threonine dehydrogenase | Nicotinamide adenine dinucleotide + L-threonine => L-2-amino-3-oxobutanoic acid + proton + Nicotinamide adenine dinucleotide - reduced | cytosol | 1.1.1.103 | Lelliottia_amnigena_S34_bc34__testmultiplegenomes.RAST.CDS.4979 | -
THRD_L: L-Threonine Deaminase | L-threonine => 2-Oxobutanoate + Ammonium | cytosol | 4.3.1.19 | (Lelliottia_amnigena_S34_bc34__testmultiplegenomes.RAST.CDS.4017 or Lelliottia_amnigena_S34_bc34__testmultiplegenomes.RAST.CDS.4018) or Lelliottia_amnigena_S34_bc34__testmultiplegenomes.RAST.CDS.4642 | -
PGCDr: 3-Phospho-D-glycerateNAD+ 2-oxidoreductase | 3-Phospho-D-glycerate + Nicotinamide adenine dinucleotide <=> 3-phosphonatooxypyruvate(3-) + proton + Nicotinamide adenine dinucleotide - reduced | cytosol | - | Lelliottia_amnigena_S34_bc34__testmultiplegenomes.RAST.CDS.3729 | -
PSERT: Phosphoserine Transaminase | 3-phosphonatooxypyruvate(3-) + L-glutamate => 2-Oxoglutarate + O-Phospho-L-serine | cytosol | 2.6.1.52 | Lelliottia_amnigena_S34_bc34__testmultiplegenomes.RAST.CDS.552 | -
PSP_L: Phosphoserine Phosphatase (L-Serine) | Water + O-Phospho-L-serine => hydrogenphosphate + L-serine | cytosol | 3.1.3.3 | Lelliottia_amnigena_S34_bc34__testmultiplegenomes.RAST.CDS.5549 or Lelliottia_amnigena_S34_bc34__testmultiplegenomes.RAST.CDS.5550 | -
SERD_D: d_Serine deaminase | D-serine => Ammonium + Pyruvate | cytosol | 4.3.1.18 | Lelliottia_amnigena_S34_bc34__testmultiplegenomes.RAST.CDS.4855 | -
THRA2i: L-allo-Threonine Aldolase | L-Allo-threonine => Acetaldehyde + Glycine | cytosol | - | Lelliottia_amnigena_S34_bc34__testmultiplegenomes.RAST.CDS.505 or Lelliottia_amnigena_S34_bc34__testmultiplegenomes.RAST.CDS.503 or Lelliottia_amnigena_S34_bc34__testmultiplegenomes.RAST.CDS.504 | -

Genes: Lelliottia_amnigena_S34_bc34__testmultiplegenomes.RAST.CDS.646, Lelliottia_amnigena_S34_bc34__testmultiplegenomes.RAST.CDS.648, Lelliottia_amnigena_S34_bc34__testmultiplegenomes.RAST.CDS.647, Lelliottia_amnigena_S34_bc34__testmultiplegenomes.RAST.CDS.1457, Lelliottia_amnigena_S34_bc34__testmultiplegenomes.RAST.CDS.4392, Lelliottia_amnigena_S34_bc34__testmultiplegenomes.RAST.CDS.4393, Lelliottia_amnigena_S34_bc34__testmultiplegenomes.RAST.CDS.5117, Lelliottia_amnigena_S34_bc34__testmultiplegenomes.RAST.CDS.4670, Lelliottia_amnigena_S34_bc34__testmultiplegenomes.RAST.CDS.4671, Lelliottia_amnigena_S34_bc34__testmultiplegenomes.RAST.CDS.5573, Lelliottia_amnigena_S34_bc34__testmultiplegenomes.RAST.CDS.4126, Lelliottia_amnigena_S34_bc34__testmultiplegenomes.RAST.CDS.5011, Lelliottia_amnigena_S34_bc34__testmultiplegenomes.RAST.CDS.2136, Lelliottia_amnigena_S34_bc34__testmultiplegenomes.RAST.CDS.1043, Lelliottia_amnigena_S34_bc34__testmultiplegenomes.RAST.CDS.1042, Lelliottia_amnigena_S34_bc34__testmultiplegenomes.RAST.CDS.2135, Lelliottia_amnigena_S34_bc34__testmultiplegenomes.RAST.CDS.2134, Lelliottia_amnigena_S34_bc34__testmultiplegenomes.RAST.CDS.3715, Lelliottia_amnigena_S34_bc34__testmultiplegenomes.RAST.CDS.3714, Lelliottia_amnigena_S34_bc34__testmultiplegenomes.RAST.CDS.3713, Lelliottia_amnigena_S34_bc34__testmultiplegenomes.RAST.CDS.3718, Lelliottia_amnigena_S34_bc34__testmultiplegenomes.RAST.CDS.3717, Lelliottia_amnigena_S34_bc34__testmultiplegenomes.RAST.CDS.3716, Lelliottia_amnigena_S34_bc34__testmultiplegenomes.RAST.CDS.5704, Lelliottia_amnigena_S34_bc34__testmultiplegenomes.RAST.CDS.5703, Lelliottia_amnigena_S34_bc34__testmultiplegenomes.RAST.CDS.3237, Lelliottia_amnigena_S34_bc34__testmultiplegenomes.RAST.CDS.3239, Lelliottia_amnigena_S34_bc34__testmultiplegenomes.RAST.CDS.3238, Lelliottia_amnigena_S34_bc34__testmultiplegenomes.RAST.CDS.4978, Lelliottia_amnigena_S34_bc34__testmultiplegenomes.RAST.CDS.721, Lelliottia_amnigena_S34_bc34__testmultiplegenomes.RAST.CDS.722, Lelliottia_amnigena_S34_bc34__testmultiplegenomes.RAST.CDS.5574, Lelliottia_amnigena_S34_bc34__testmultiplegenomes.RAST.CDS.3729, Lelliottia_amnigena_S34_bc34__testmultiplegenomes.RAST.CDS.552, Lelliottia_amnigena_S34_bc34__testmultiplegenomes.RAST.CDS.5549, Lelliottia_amnigena_S34_bc34__testmultiplegenomes.RAST.CDS.5550, Lelliottia_amnigena_S34_bc34__testmultiplegenomes.RAST.CDS.4855, Lelliottia_amnigena_S34_bc34__testmultiplegenomes.RAST.CDS.505, Lelliottia_amnigena_S34_bc34__testmultiplegenomes.RAST.CDS.503, Lelliottia_amnigena_S34_bc34__testmultiplegenomes.RAST.CDS.504, Lelliottia_amnigena_S34_bc34__testmultiplegenomes.RAST.CDS.4979, Lelliottia_amnigena_S34_bc34__testmultiplegenomes.RAST.CDS.4017, Lelliottia_amnigena_S34_bc34__testmultiplegenomes.RAST.CDS.4018, Lelliottia_amnigena_S34_bc34__testmultiplegenomes.RAST.CDS.4642, Lelliottia_amnigena_S34_bc34__testmultiplegenomes.RAST.CDS.5575